IMP biosynthesis via salvage pathway in Myroides phaeus

Class: Purine metabolism. Proteins placed by automatic annotation (unreviewed entries).

Sub-pathway: IMP from hypoxanthine
Step 1 of 1: hypoxanthine phosphoribosyltransferase (EC 2.4.2.8). Genes: SAMN05421818_102185 (A0A1G8BQF9)
  IMP + diphosphate = hypoxanthine + 5-phospho-alpha-D-ribose 1-diphosphate [RHEA:17973]
  GMP + diphosphate = guanine + 5-phospho-alpha-D-ribose 1-diphosphate [RHEA:25424]
